Pyrimidine biosynthesis in Ignatzschineria rhizosphaerae HR5S32

Genome GCF_022655595.1 (Gammaproteobacteria); 7 of 10 orthologous groups present.

- PyrD, Dihydroorotate dehydrogenase (COG0167; EC 1.3.5.2): MMG00_RS11610 (WP_242148503.1, 343 aa)
  (S)-dihydroorotate + a quinone = orotate + a quinol
- PyrE, Orotate phosphoribosyltransferase (COG0461; EC 2.4.2.10): MMG00_RS11485 (WP_270049305.1, 208 aa)
  orotidine 5'-phosphate + diphosphate = orotate + 5-phospho-alpha-D-ribose 1-diphosphate
- PyrF, Orotidine-5'-phosphate decarboxylase (COG0284; EC 4.1.1.23): MMG00_RS11490 (WP_242148440.1, 236 aa)
  orotidine 5'-phosphate + H(+) = UMP + CO2
- Adk, Adenylate kinase (COG0563; EC 2.7.4.3): MMG00_RS04655 (WP_242152080.1, 182 aa), MMG00_RS05775 (WP_242152706.1, 168 aa), MMG00_RS13830 (WP_242149443.1, 183 aa)
  AMP + ATP = 2 ADP
- PyrH, Uridylate kinase (COG0528; EC 2.7.4.22): MMG00_RS08015 (WP_242147170.1, 243 aa)
  UMP + ATP = UDP + ADP
- Ndk, Nucleoside diphosphate kinase (COG0105; EC 2.7.4.6): MMG00_RS08340 (WP_242147286.1, 145 aa)
  (1) a ribonucleoside 5'-diphosphate + ATP = a ribonucleoside 5'-triphosphate + ADP. (2) a 2'-deoxyribonucleoside 5'-diphosphate + ATP = a 2'-deoxyribonucleoside 5'-triphosphate + ADP
- PyrG, CTP synthase (UTP-ammonia lyase) (COG0504; EC 6.3.4.2): MMG00_RS01675 (WP_242150479.1, 541 aa)
  UTP + L-glutamine + ATP + H2O = CTP + L-glutamate + ADP + phosphate + 2 H(+)
Not found in this genome: PyrB (COG0540), PyrC (COG0418), AllB (COG0044)
